MapMan bin: Protein biosynthesis > ribosome biogenesis > large ribosomal subunit (LSU) > LSU processome > pre-60S ribosomal subunit nuclear assembly > regulatory GTPase (NUG1/NSN1)
Species: Erigeron canadensis
Database: MapMan bin assignment (PLAZA 5.0)
Identifier: 17.1.2.2.1.9
Parent bin: Protein biosynthesis > ribosome biogenesis > large ribosomal subunit (LSU) > LSU processome > pre-60S ribosomal subunit nuclear assembly

Genes assigned to this bin (2):
- ECA236G1159
- ECA248G3114
